Organism: Caballeronia ptereochthonis. Proteins placed by automatic annotation (unreviewed entries).

Member: thymidylate synthase (EC 2.1.1.45). Genes: thyA (AWB83_06866, A0A158EA07)
  dUMP + (6R)-5,10-methylene-5,6,7,8-tetrahydrofolate = 7,8-dihydrofolate + dTMP [RHEA:12104]

Pathway: dTTP biosynthesis (pyrimidine metabolism) in Caballeronia ptereochthonis.
